N-acetylneuraminate degradation in Melghirimyces thermohalophilus

Class: Amino-sugar metabolism. Proteins placed by automatic annotation (unreviewed entries).

Sub-pathway: D-fructose 6-phosphate from N-acetylneuraminate
Step 5 of 5: glucosamine-6-phosphate deaminase (EC 3.5.99.6). Genes: nagB (SAMN04488112_10419, A0A1G6JFH1)
  alpha-D-glucosamine 6-phosphate + H2O = beta-D-fructose 6-phosphate + NH4(+) [RHEA:12172]
